# Cell cycle - yeast - Eutypa lata
KEGG pathway ela04111
Organism: Eutypa lata (Eukaryotes > Fungi > Ascomycetes > Sordariomycetes)
Projected from a reference pathway through KEGG orthologs, so not all of it need apply to this organism.
Only part of this genome's gene assignments is listed here.
Class: Cellular Processes > Cell growth and death

## Interactions and regulation (reference wiring, genes placed by orthology)
  UCREL1_4086 [MAD2] activates UCREL1_4086 [MAD2].
  UCREL1_4086 [MAD2] inhibits UCREL1_7660 [APC3]/UCREL1_861 [APC5]/UCREL1_1395 [APC6].
  UCREL1_4154 [CHEK2] inhibits UCREL1_7479 [SSN6] and UCREL1_10293 [TUP1].
  UCREL1_1515 [CDC28] acts indirectly on UCREL1_4465 [PHO85].
  UCREL1_3014 [MIH1] activates UCREL1_1515 [CDC28] by dephosphorylation.
  UCREL1_3925 [CDC7] activates UCREL1_8670 [MCM5] group (UCREL1_8670 [MCM5], UCREL1_2801 [MCM7], UCREL1_6155 [MCM4], UCREL1_7749 [MCM2], UCREL1_11380 [MCM3], UCREL1_9348 [MCM6]) by phosphorylation.
  UCREL1_3796 [ORC1]/UCREL1_8684 [ORC2]/UCREL1_5744 [ORC5] binds UCREL1_8670 [MCM5] group.

## Genes
  UCREL1_7983: putative checkpoint serine threonine-protein kinase bub1 protein [K02178; EC 2.7.11.1]
  UCREL1_7984: putative checkpoint serine threonine-protein kinase bub1 protein [K02178; EC 2.7.11.1]
  UCREL1_9903: putative mitotic check point protein [K02179]
  UCREL1_8670: putative dna replication licensing factor mcm5 protein [K02209; EC 5.6.2.3]
  UCREL1_2801: putative dna replication licensing factor mcm7 protein [K02210; EC 5.6.2.3]
  UCREL1_6155: putative cell division control protein 54 protein [K02212; EC 5.6.2.3]
  UCREL1_3925: putative cell division control protein [K02214; EC 2.7.11.1]
  UCREL1_9719: putative serine threonine-protein kinase chk1 protein [K02216; EC 2.7.11.1]
  UCREL1_529: putative protein arginine n-methyltransferase protein [K02516; EC 2.1.1.320]
  UCREL1_4086: putative mitotic spindle checkpoint component mad2 protein [K02537]
  UCREL1_7749: putative dna replication licensing factor mcm2 protein [K02540; EC 5.6.2.3]
  UCREL1_11380: putative dna replication licensing factor mcm3 protein [K02541; EC 5.6.2.3]
  UCREL1_9348: putative dna replication licensing factor mcm6 protein [K02542; EC 5.6.2.3]
  UCREL1_3014: putative m-phase inducer phosphatase protein [K02555; EC 3.1.3.48]
  UCREL1_3796: putative origin recognition complex subunit 1 protein [K02603]
  UCREL1_8684: putative origin recognition complex subunit 2 protein [K02604]
  UCREL1_5744: putative origin recognition complex subunit orc5 protein [K02607]
  UCREL1_8136: putative dna repair exonuclease rad1 protein [K02830; EC 3.1.11.2]
  UCREL1_10652: putative cullin family protein [K03347]
  UCREL1_7660: putative 20s cyclosome subunit (nuc2 cdc27) protein [K03350]
  UCREL1_861: putative anaphase-promoting complex protein [K03352]
  UCREL1_1395: putative anaphase-promoting complex subunit cut9 protein [K03353]
  UCREL1_8933: putative protein phosphatase pp2a regulatory subunit a protein [K03456]
  UCREL1_3121: putative ring-box protein 1 protein [K03868; EC 2.3.2.32]
  UCREL1_3785: putative protein phosphatase pp2a regulatory subunit b protein [K04354]
  UCREL1_3856: putative mitogen-activated protein kinase protein [K04371; EC 2.7.11.24]
  UCREL1_2648: putative serine threonine-protein phosphatase pp2a catalytic subunit protein [K04382; EC 3.1.3.16]
  UCREL1_1515: putative cell division control protein 2 protein [K04563; EC 2.7.11.22]
  UCREL1_5494: putative tyrosine-protein phosphatase cdc14 protein [K06639; EC 3.1.3.16, 3.1.3.48]
  UCREL1_4154: putative checkpoint kinase 2-like protein [K06641; EC 2.7.11.1]
  UCREL1_725: putative ank-repeat protein mbp1 protein [K06647]
  UCREL1_4465: putative negative regulator of the pho system protein [K06655; EC 2.7.11.22]
  UCREL1_4927: putative g2 mitotic-specific cyclin-b protein [K06659]
  UCREL1_7479: putative transcriptional corepressor protein [K06665]
  UCREL1_10293: putative transcriptional repressor rco-1 protein [K06666]
  UCREL1_2907: putative chromosome segregation protein [K06669]
  UCREL1_3508: putative double-strand-break repair protein rad21 protein [K06670]
  UCREL1_2657: putative stag domain-containing protein [K06671]
  UCREL1_7905: putative nuclear condensin complex subunit smc4 protein [K06675]
  UCREL1_564: putative checkpoint protein [K08866; EC 2.7.12.1]
  UCREL1_1772: putative sulfur controller 2 protein [K10259]
  UCREL1_6266: putative mrc1-like domain-containing protein [K11272]
  UCREL1_8938: putative mads box protein [K12412]
  UCREL1_9354: putative dual specificity protein kinase pom1 protein [K18669; EC 2.7.12.1]
